# Amino acid metabolism > biosynthesis > pyruvate family > pyruvate-derived amino acids > leucine > isopropylmalate isomerase heterodimer > large subunit

Organism: Pisum sativum
Source: MapMan bin assignment (PLAZA 5.0)

Genes assigned to this bin (1):
- Psat6g107560

Identifier: 4.1.3.2.5.2.1
Parent bin: Amino acid metabolism > biosynthesis > pyruvate family > pyruvate-derived amino acids > leucine > isopropylmalate isomerase heterodimer
